Pathway: Carbon fixation in photosynthetic organisms - Spiroplasma eriocheiris
KEGG pathway seri00710
Organism: Spiroplasma eriocheiris (Prokaryotes > Bacteria > Mycoplasmatota > Spiroplasma)
Genes are placed on KEGG's reference pathway by orthology. The organism may not use every step.
Class: Metabolism > Energy metabolism

Reductive pentose phosphate cycle (Calvin cycle) (module M00165, partly present):
1) CO2 + D-Ribulose 1,5-bisphosphate => 3-Phospho-D-glycerate. Reaction R00024. No gene is listed for this step.
2) 3-Phospho-D-glycerate => 3-Phospho-D-glyceroyl phosphate. ATP + 3-Phospho-D-glycerate <=> ADP + 3-Phospho-D-glyceroyl phosphate (R01512, EC 2.7.2.3). Catalysed by phosphoglycerate kinase: pgk (SERIO_v1c10600).
3) 3-Phospho-D-glyceroyl phosphate => D-Glyceraldehyde 3-phosphate. D-Glyceraldehyde 3-phosphate + Orthophosphate + NAD+ <=> 3-Phospho-D-glyceroyl phosphate + NADH + H+ (R01061, EC 1.2.1.12). Catalysed by glyceraldehyde 3-phosphate dehydrogenase (phosphorylating): gap (SERIO_v1c10450).
4) D-Glyceraldehyde 3-phosphate <=> Glycerone phosphate (R01015, EC 5.3.1.1). Catalysed by triosephosphate isomerase (TIM): tpiA (SERIO_v1c10540).
5) D-Glyceraldehyde 3-phosphate + Glycerone phosphate => D-Fructose 1,6-bisphosphate. D-Fructose 1,6-bisphosphate <=> Glycerone phosphate + D-Glyceraldehyde 3-phosphate (R01068, EC 4.1.2.13). Catalysed by fructose-bisphosphate aldolase, class II: fbaA (SERIO_v1c12120).
6) D-Fructose 1,6-bisphosphate => D-Fructose 6-phosphate. D-Fructose 1,6-bisphosphate + H2O <=> D-Fructose 6-phosphate + Orthophosphate (R00762, EC 3.1.3.11). Catalysed by fructose-1,6-bisphosphatase II: glpX (SERIO_v1c01710).
7) D-Fructose 6-phosphate + D-Glyceraldehyde 3-phosphate <=> D-Erythrose 4-phosphate + D-Xylulose 5-phosphate (R01067, EC 2.2.1.1). Catalysed by transketolase: tkt (SERIO_v1c05860).
8) D-Erythrose 4-phosphate + Glycerone phosphate => Sedoheptulose 1,7-bisphosphate. Sedoheptulose 1,7-bisphosphate <=> Glycerone phosphate + D-Erythrose 4-phosphate (R01829, EC 4.1.2.13). Catalysed by fructose-bisphosphate aldolase, class II: fbaA.
9) From the product of step 7: D-Erythrose 4-phosphate + D-Fructose 6-phosphate => Sedoheptulose 7-phosphate + D-Glyceraldehyde 3-phosphate. Reaction R08575. No gene is listed for this step.
10) From the product of step 8: Sedoheptulose 1,7-bisphosphate => Sedoheptulose 7-phosphate. Reaction R01845. No gene is listed for this step.
11) Sedoheptulose 7-phosphate + D-Glyceraldehyde 3-phosphate <=> D-Ribose 5-phosphate + D-Xylulose 5-phosphate (R01641, EC 2.2.1.1). Catalysed by transketolase: tkt.
12) D-Ribose 5-phosphate <=> D-Ribulose 5-phosphate (R01056, EC 5.3.1.6). Catalysed by ribose 5-phosphate isomerase B: rpiB (SERIO_v1c10770).
13) From the product of step 11: D-Xylulose 5-phosphate => D-Ribulose 5-phosphate. D-Ribulose 5-phosphate <=> D-Xylulose 5-phosphate (R01529, EC 5.1.3.1). Catalysed by ribulose-phosphate 3-epimerase: rpe (SERIO_v1c09760), rpe (SERIO_v1c10050).
14) D-Ribulose 5-phosphate => D-Ribulose 1,5-bisphosphate. Reaction R01523. No gene is listed for this step.
